# Methylglyoxal Degradation II (SMP0530217)

Organism: Prevotella copri
Category: Metabolite Pathway / Metabolic
Propagated by homology from SMP0002096

## Summary
The most common pathway for methylglyoxal detoxification is the glyoxalase system, which is composed of two enzymes that together convert methylglyoxal to (R)-lactate in the presence of glutathione. However, in E. coli, a single enzyme, glyoxalase III, catalyzes this conversion in a single step without involvement of glutathione. Activity of glyoxalase III increases at the transition to stationary phase and expression is dependent on RpoS, suggesting that this pathway may be important during stationary phase. (EcoCyc)

## Compounds and other labels in the diagram
Acetyl-CoA; an ubiquinol ; D-Lactic acid; Hydrogen Ion; L-Threonine; Pyruvaldehyde; Pyruvate; Pyruvic acid; ubiquinone; Water